Urea cycle in Penicilliopsis zonata CBS 506.65

Class: Nitrogen metabolism. Proteins placed by automatic annotation (unreviewed entries).

Sub-pathway: L-ornithine and urea from L-arginine
Step 1 of 1: arginase (EC 3.5.3.1). Genes: ASPZODRAFT_127667 (A0A1L9SWM8)
  L-arginine + H2O = urea + L-ornithine [RHEA:20569]
